A KEGG organism pathway
Organism: Auritidibacter sp. NML130574 (Prokaryotes > Bacteria > Actinomycetota > Auritidibacter)
Projected from a reference pathway through KEGG orthologs, so not all of it need apply to this organism.
Only part of this genome's gene assignments is listed here.

Reaction sequence 1 (genes listed for only part of it):
1. L-Glutamate => L-Glutamyl-tRNA(Glu). tRNA(Glu) + L-Glutamate + ATP <=> L-Glutamyl-tRNA(Glu) + Diphosphate + AMP (R05578, EC 6.1.1.17). Catalysed by glutamyl-tRNA synthetase: DCC27_001950.
2. L-Glutamyl-tRNA(Glu) => (S)-4-Amino-5-oxopentanoate. L-Glutamyl-tRNA(Glu) + NADPH + H+ <=> (S)-4-Amino-5-oxopentanoate + tRNA(Glu) + NADP+ (R04109, EC 1.2.1.70). Catalysed by glutamyl-tRNA reductase: DCC27_001090.
3. (S)-4-Amino-5-oxopentanoate => 5-Aminolevulinate. 5-Aminolevulinate <=> (S)-4-Amino-5-oxopentanoate (R02272, EC 5.4.3.8). Catalysed by glutamate-1-semialdehyde 2,1-aminomutase: hemL (DCC27_001130).
4. 5-Aminolevulinate => Porphobilinogen. 2 5-Aminolevulinate <=> Porphobilinogen + 2 H2O (R00036, EC 4.2.1.24). Catalysed by porphobilinogen synthase: DCC27_001125.
5. Porphobilinogen => Hydroxymethylbilane. 4 Porphobilinogen + H2O <=> Hydroxymethylbilane + 4 Ammonia (R00084, EC 2.5.1.61). Catalysed by hydroxymethylbilane synthase: DCC27_001110.
6. Hydroxymethylbilane => Uroporphyrinogen III. Reaction R03165.
7. Uroporphyrinogen III => Coproporphyrinogen III. Uroporphyrinogen III <=> Coproporphyrinogen III + 4 CO2 (R03197, EC 4.1.1.37). Catalysed by uroporphyrinogen decarboxylase: DCC27_001095.
8. Coproporphyrinogen III => Protoporphyrinogen IX. Reaction R03220 or R06895.
9. Protoporphyrinogen IX => Protoporphyrin. Protoporphyrinogen IX + 3 Oxygen <=> Protoporphyrin + 3 Hydrogen peroxide (R03222, EC 1.3.3.4). Catalysed by protoporphyrinogen/coproporphyrinogen III oxidase: DCC27_001100.
10. Protoporphyrin => Heme. Protoporphyrin + Fe2+ <=> Heme + 2 H+ (R00310, EC 4.98.1.1). Catalysed by protoporphyrin/coproporphyrin ferrochelatase: DCC27_006240.

Reaction sequence 2 (genes listed for only part of it):
1. L-Glutamyl-tRNA(Glu) => (S)-4-Amino-5-oxopentanoate. Reaction R04109 (DCC27_001090), as in step 2 of reaction sequence 1.
2. (S)-4-Amino-5-oxopentanoate => 5-Aminolevulinate. Reaction R02272 (hemL), as in step 3 of reaction sequence 1.
3. 5-Aminolevulinate => Porphobilinogen. Reaction R00036 (DCC27_001125), as in step 4 of reaction sequence 1.
4. Porphobilinogen => Hydroxymethylbilane. Reaction R00084 (DCC27_001110), as in step 5 of reaction sequence 1.
5. Hydroxymethylbilane => Uroporphyrinogen III. Reaction R03165.
6. Uroporphyrinogen III => Coproporphyrinogen III. Reaction R03197 (DCC27_001095), as in step 7 of reaction sequence 1.
7. Coproporphyrinogen III => Coproporphyrin III. Coproporphyrinogen III + 3 Oxygen <=> Coproporphyrin III + 3 Hydrogen peroxide (R04178, EC 1.3.3.15). Catalysed by protoporphyrinogen/coproporphyrinogen III oxidase: DCC27_001100.
8. Coproporphyrin III => Fe-coproporphyrin III. Fe-coproporphyrin III + 2 H+ <=> Coproporphyrin III + Fe2+ (R11329, EC 4.99.1.9). Catalysed by protoporphyrin/coproporphyrin ferrochelatase: DCC27_006240.
9. Fe-coproporphyrin III => Heme. Reaction R11522.

Further reactions:
* Cob(II)yrinate a,c diamide => Adenosyl cobyrinate a,c diamide. 2 ATP + 2 Cob(II)yrinate a,c diamide + [Reduced NADPH---hemoprotein reductase] <=> 2 Triphosphate + 2 Adenosyl cobyrinate a,c diamide + [Oxidized NADPH---hemoprotein reductase] (R12184, EC 2.5.1.17). Catalysed by cob(I)alamin adenosyltransferase: DCC27_006610.
* Cob(I)yrinate a,c diamide => Adenosyl cobyrinate a,c diamide. Cob(I)yrinate a,c diamide + ATP <=> Adenosyl cobyrinate a,c diamide + Triphosphate (R05220, EC 2.5.1.17). Catalysed by cob(I)alamin adenosyltransferase: DCC27_006610.
* Uroporphyrinogen I => Coproporphyrinogen I. Uroporphyrinogen I <=> Coproporphyrinogen I + 4 CO2 (R04972, EC 4.1.1.37). Catalysed by uroporphyrinogen decarboxylase: DCC27_001095.
* Heme => Heme O. Heme + H2O + trans,trans-Farnesyl diphosphate <=> Heme O + Diphosphate (R07411, EC 2.5.1.141). Catalysed by heme o synthase: DCC27_003375.
* Heme O => Heme A. Heme O + H2O + 2 Acceptor <=> Heme A + 2 Reduced acceptor (R07412, EC 1.17.99.9). Catalysed by heme a synthase: DCC27_003385.
* Heme => Biliverdin + Fe2+. Heme + 6 Reduced ferredoxin + 3 Oxygen + 6 H+ <=> Biliverdin + Fe2+ + CO + 6 Oxidized ferredoxin + 3 H2O (R11579, EC 1.14.15.20). Catalysed by heme oxygenase (biliverdin-producing, ferredoxin): DCC27_007965.
* Cob(I)alamin => Cobamide coenzyme. ATP + Cob(I)alamin <=> Triphosphate + Cobamide coenzyme (R01492, EC 2.5.1.17). Catalysed by cob(I)alamin adenosyltransferase: DCC27_006610.
* Cobinamide => Adenosyl cobinamide. ATP + Cobinamide <=> Triphosphate + Adenosyl cobinamide (R07268, EC 2.5.1.17). Catalysed by cob(I)alamin adenosyltransferase: DCC27_006610.

Name of this pathway: Porphyrin metabolism - Auritidibacter sp. NML130574
KEGG pathway aul00860
Class: Metabolism > Metabolism of cofactors and vitamins

Porphyrins are a group of chemical compounds with the backbone ring structure consisting of four linked pyrrole units. Metal complexes of porphyrins, as well as those of corrinoids with the one-carbon shorter ring structure, play important biological roles. They include iron-containing heme, magnesium-containing chlorophyll, nickel-containing coenzyme F430 and cobalt-containing cobamide (such as vitamin B12 coenzyme) as shown in this map.
